# ABC transporters - Plasmodium reichenowi
KEGG pathway prei02010
Organism: Plasmodium reichenowi (Eukaryotes > Protists > Alveolates > Apicomplexans)
Projected from a reference pathway through KEGG orthologs, so not all of it need apply to this organism.
Class: Environmental Information Processing > Membrane transport

Genes
PRSY57_1209200: ABC transporter, (TAP family), putative [K05657]
PRSY57_0522100: multidrug resistance protein [K05658; EC 7.6.2.2]
